Organism: Chenopodium quinoa
Source: MapMan bin assignment (MapMan store resource 546)

Genes assigned to this bin (2):
- aur62043392-ra
- aur62009295-ra

MapMan bin: RNA processing > RNA homeostasis > Exosome complex > EXO9 core complex > component RRP46
Identifier: 16.4.2.1.6
Parent bin: RNA processing > RNA homeostasis > Exosome complex > EXO9 core complex
